XMP biosynthesis via de novo pathway in Calypte anna

Class: Purine metabolism. Proteins placed by automatic annotation (unreviewed entries).

Sub-pathway: XMP from IMP
Step 1 of 1: IMP dehydrogenase (EC 1.1.1.205). Genes: N300_04463 (A0A091HJH7)
  IMP + NAD(+) + H2O = XMP + NADH + H(+) [RHEA:11708]
